Tricarboxylic acid cycle in Ileibacterium valens

Class: Carbohydrate metabolism. Proteins placed by automatic annotation (unreviewed entries).

Sub-pathway: (S)-malate from fumarate
Step 1 of 1: fumarate hydratase (EC 4.2.1.2). Genes: fumC (BO222_12940, A0A1U7NCJ4)
  (S)-malate = fumarate + H2O [RHEA:12460]

Not placed at a step:
Other members. Genes: BO222_05410 (A0A1U7NGJ8), BO222_05405 (A0A1U7NGP0)
